Organism: Oryza sativa Japonica Group
Source: MapMan bin assignment (MapMan store resource 541)

Genes assigned to this bin (1):
- LOC9271519 (ethylene-responsive transcription factor-like protein At4g13040)

MapMan bin: RNA biosynthesis > transcriptional regulation > AP2/ERF  transcription factor superfamily > transcription factor (APD1)
Identifier: 15.5.7.4
Parent bin: RNA biosynthesis > transcriptional regulation > AP2/ERF  transcription factor superfamily
